Protein biosynthesis > organelle machinery > mitochondrial ribosome > large ribosomal subunit proteome
Spirodela polyrhiza, MapMan bin assignment (PLAZA 5.0)

Identifier: 17.7.1.1
Parent bin: Protein biosynthesis > organelle machinery > mitochondrial ribosome
Child terms with annotated genes: Protein biosynthesis > organelle machinery > mitochondrial ribosome > large ribosomal subunit proteome > component mtRPL1 (1); Protein biosynthesis > organelle machinery > mitochondrial ribosome > large ribosomal subunit proteome > component mtRPL10 or psRPL10 (1); Protein biosynthesis > organelle machinery > mitochondrial ribosome > large ribosomal subunit proteome > component mtRPL11 (1); Protein biosynthesis > organelle machinery > mitochondrial ribosome > large ribosomal subunit proteome > component mtRPL13 (1); Protein biosynthesis > organelle machinery > mitochondrial ribosome > large ribosomal subunit proteome > component mtRPL14 (1); Protein biosynthesis > organelle machinery > mitochondrial ribosome > large ribosomal subunit proteome > component mtRPL15 (1); Protein biosynthesis > organelle machinery > mitochondrial ribosome > large ribosomal subunit proteome > component mtRPL17 (1); Protein biosynthesis > organelle machinery > mitochondrial ribosome > large ribosomal subunit proteome > component mtRPL18 (1); Protein biosynthesis > organelle machinery > mitochondrial ribosome > large ribosomal subunit proteome > component mtRPL19 (1); Protein biosynthesis > organelle machinery > mitochondrial ribosome > large ribosomal subunit proteome > component mtRPL20 (1); Protein biosynthesis > organelle machinery > mitochondrial ribosome > large ribosomal subunit proteome > component mtRPL2-N-terminal (1); Protein biosynthesis > organelle machinery > mitochondrial ribosome > large ribosomal subunit proteome > component mtRPL21 (1); Protein biosynthesis > organelle machinery > mitochondrial ribosome > large ribosomal subunit proteome > component mtRPL22 (1); Protein biosynthesis > organelle machinery > mitochondrial ribosome > large ribosomal subunit proteome > component mtRPL23 (1); Protein biosynthesis > organelle machinery > mitochondrial ribosome > large ribosomal subunit proteome > component mtRPL24 (1); Protein biosynthesis > organelle machinery > mitochondrial ribosome > large ribosomal subunit proteome > component mtRPL27 (1); Protein biosynthesis > organelle machinery > mitochondrial ribosome > large ribosomal subunit proteome > component mtRPL28 (1); Protein biosynthesis > organelle machinery > mitochondrial ribosome > large ribosomal subunit proteome > component mtRPL29 (1); Protein biosynthesis > organelle machinery > mitochondrial ribosome > large ribosomal subunit proteome > component mtRPL30 (1); Protein biosynthesis > organelle machinery > mitochondrial ribosome > large ribosomal subunit proteome > component mtRPL33 (1); Protein biosynthesis > organelle machinery > mitochondrial ribosome > large ribosomal subunit proteome > component mtRPL36 (1); Protein biosynthesis > organelle machinery > mitochondrial ribosome > large ribosomal subunit proteome > component mtRPL2-C-terminal (1); Protein biosynthesis > organelle machinery > mitochondrial ribosome > large ribosomal subunit proteome > component mtRPL3 (1); Protein biosynthesis > organelle machinery > mitochondrial ribosome > large ribosomal subunit proteome > component mtRPL4 (1); Protein biosynthesis > organelle machinery > mitochondrial ribosome > large ribosomal subunit proteome > component mtRPL5 (1); Protein biosynthesis > organelle machinery > mitochondrial ribosome > large ribosomal subunit proteome > component mtRPL6 (1); Protein biosynthesis > organelle machinery > mitochondrial ribosome > large ribosomal subunit proteome > component mtRPL7/L12 (4); Protein biosynthesis > organelle machinery > mitochondrial ribosome > large ribosomal subunit proteome > component mtRPL9 (1)

Protein biosynthesis > organelle machinery > mitochondrial ribosome > large ribosomal subunit proteome > component mtRPL1 (1):
- Spipo19G0007000

Protein biosynthesis > organelle machinery > mitochondrial ribosome > large ribosomal subunit proteome > component mtRPL10 or psRPL10 (1):
Spipo22G0033800

Protein biosynthesis > organelle machinery > mitochondrial ribosome > large ribosomal subunit proteome > component mtRPL11 (1):
- Spipo4G0062400

Protein biosynthesis > organelle machinery > mitochondrial ribosome > large ribosomal subunit proteome > component mtRPL13 (1):
Spipo24G0022900

Protein biosynthesis > organelle machinery > mitochondrial ribosome > large ribosomal subunit proteome > component mtRPL14 (1):
Spipo14G0023500

Protein biosynthesis > organelle machinery > mitochondrial ribosome > large ribosomal subunit proteome > component mtRPL15 (1):
Spipo22G0001200

Protein biosynthesis > organelle machinery > mitochondrial ribosome > large ribosomal subunit proteome > component mtRPL17 (1):
- Spipo19G0023400

Protein biosynthesis > organelle machinery > mitochondrial ribosome > large ribosomal subunit proteome > component mtRPL18 (1):
- Spipo6G0020500

Protein biosynthesis > organelle machinery > mitochondrial ribosome > large ribosomal subunit proteome > component mtRPL19 (1):
- Spipo13G0050000

Protein biosynthesis > organelle machinery > mitochondrial ribosome > large ribosomal subunit proteome > component mtRPL20 (1):
Spipo0G0002900

Protein biosynthesis > organelle machinery > mitochondrial ribosome > large ribosomal subunit proteome > component mtRPL2-N-terminal (1):
Spipo2G0036100

Protein biosynthesis > organelle machinery > mitochondrial ribosome > large ribosomal subunit proteome > component mtRPL21 (1):
Spipo14G0028500

Protein biosynthesis > organelle machinery > mitochondrial ribosome > large ribosomal subunit proteome > component mtRPL22 (1):
- Spipo24G0015800

Protein biosynthesis > organelle machinery > mitochondrial ribosome > large ribosomal subunit proteome > component mtRPL23 (1):
Spipo20G0000600

Protein biosynthesis > organelle machinery > mitochondrial ribosome > large ribosomal subunit proteome > component mtRPL24 (1):
Spipo8G0018900

Protein biosynthesis > organelle machinery > mitochondrial ribosome > large ribosomal subunit proteome > component mtRPL27 (1):
Spipo24G0003300

Protein biosynthesis > organelle machinery > mitochondrial ribosome > large ribosomal subunit proteome > component mtRPL28 (1):
Spipo5G0006400

Protein biosynthesis > organelle machinery > mitochondrial ribosome > large ribosomal subunit proteome > component mtRPL29 (1):
Spipo6G0046600

Protein biosynthesis > organelle machinery > mitochondrial ribosome > large ribosomal subunit proteome > component mtRPL30 (1):
Spipo16G0017700

Protein biosynthesis > organelle machinery > mitochondrial ribosome > large ribosomal subunit proteome > component mtRPL33 (1):
Spipo4G0017900

Protein biosynthesis > organelle machinery > mitochondrial ribosome > large ribosomal subunit proteome > component mtRPL36 (1):
Spipo27G0021000

Protein biosynthesis > organelle machinery > mitochondrial ribosome > large ribosomal subunit proteome > component mtRPL2-C-terminal (1):
Spipo2G0105400

Protein biosynthesis > organelle machinery > mitochondrial ribosome > large ribosomal subunit proteome > component mtRPL3 (1):
Spipo27G0015000

Protein biosynthesis > organelle machinery > mitochondrial ribosome > large ribosomal subunit proteome > component mtRPL4 (1):
- Spipo6G0024800

Protein biosynthesis > organelle machinery > mitochondrial ribosome > large ribosomal subunit proteome > component mtRPL5 (1):
- Spipo8G0003300

Protein biosynthesis > organelle machinery > mitochondrial ribosome > large ribosomal subunit proteome > component mtRPL6 (1):
- Spipo10G0008600

Protein biosynthesis > organelle machinery > mitochondrial ribosome > large ribosomal subunit proteome > component mtRPL7/L12 (4):
Spipo24G0020800 Spipo20G0029200 Spipo14G0034600 Spipo8G0060100

Protein biosynthesis > organelle machinery > mitochondrial ribosome > large ribosomal subunit proteome > component mtRPL9 (1):
Spipo28G0012100
